Riboflavin metabolism in Bordetella flabilis
Subsystem of 463014.3 (emmamglass/ProbioticsAndWomensHealth), a genome-scale metabolic model of Bordetella flabilis. It holds 11 reactions and 11 genes.
The model file names no subsystems; reactions are grouped by the subsystem or pathway that their identifiers have in BiGG, VMH, KEGG or MetaCyc, so a group may be only a fragment of its pathway.
Gene identifiers with a prefix, such as arn:CGK93_10245, appear to be sequence matches in KEGG and can belong to other species.

- 3 H2O + GTP => 2,5-Diamino-6-(5'-phosphoribosylamino)-4-pyrimidineone + PPi + Formate + 3 H+ in the cytosol. GTP 7,8-8,9-dihydrolase (diphosphate-forming) (EC 3.5.4.25), encoded by arn:CGK93_10245 or bfz:BAU07_02925.
- H2O + H+ + 2,5-Diamino-6-(5'-phosphoribosylamino)-4-pyrimidineone => 5-Amino-6--5-phosphoribosylaminouracil + NH3 in the cytosol. 2,5-Diamino-6-hydroxy-4-(5-phosphoribosylamino)-pyrimidine 2-aminohydrolase (EC 3.5.4.26), encoded by bfz:BAU07_22610 or erz:ER308_19570.
- 5-Amino-6--5-phosphoribitylaminouracil + NADP <=> NADPH + H+ + 5-Amino-6--5-phosphoribosylaminouracil in the cytosol. 5-Amino-6-(5-Phosphoribitylamino)Uracil:Nadp+ 1'-Oxidoreductase (EC 1.1.1.193), encoded by bfz:BAU07_22610 or erz:ER308_19570.
- D-Ribulose5-phosphate => 3-4-dihydroxy-2-butanone4-phosphate + Formate + H+ in the cytosol. 3,4-Dihydroxy-2-butanone 4-phosphate synthase (EC 4.1.99.12), encoded by bfz:BAU07_00280 or bfz:BAU07_02925.
- 4--1-D-Ribitylamino-5-aminouracil + 3-4-dihydroxy-2-butanone4-phosphate => 2 H2O + Phosphate + H+ + 6-7-Dimethyl-8--1-D-ribityllumazine in the cytosol. 5-amino-6-(D-ribitylamino)uracil butanedionetransferase (EC 2.5.1.78), encoded by bfz:BAU07_02930.
- 2 6-7-Dimethyl-8--1-D-ribityllumazine + H+ => 4--1-D-Ribitylamino-5-aminouracil + Riboflavin in the cytosol. 6,7-Dimethyl-8-(1-D-ribityl)lumazine:6,7-dimethyl-8-(1-D-ribityl) (EC 2.5.1.9), encoded by bfz:BAU07_22605.
- Riboflavin + ATP <=> FMN + ADP in the cytosol. ATP:riboflavin 5'-phosphotransferase (EC 2.7.1.26), encoded by sbr:SY1_23010 or bfz:BAU07_10010.
- ATP + FMN => FAD + PPi in the cytosol. ATP:FMN adenylyltransferase (EC 2.7.7.2), encoded by sbr:SY1_23010 or bfz:BAU07_10010.
- H2O + FMN => Phosphate + H+ + Riboflavin in the cytosol. Fmn Hydrolase (EC 3.1.3.-, 3.1.3.102, 3.1.3.2), encoded by erm:EYR00_04730.
- H2O + 5-Amino-6--5-phosphoribitylaminouracil => Phosphate + 4--1-D-Ribitylamino-5-aminouracil in the cytosol. 5-amino-6-(5-phosphoribitylamino)uracil phosphatase (EC 3.1.3.-, 3.1.3.104), encoded by vpn:A21D_01744 or erm:EYR00_04730.
- O2 + 2 Quinol => 2 Chinone + 2 H2O in the cytosol. Hydroquinone:oxygen oxidoreductase (EC 1.14.18.1), no gene assigned.